One subsystem of Gemmobacter-aquarius (paromita98/RECONSTRUCTION-OF-GENOME-SCALE-METABOLIC-MODEL), a genome-scale metabolic model of Paragemmobacter aquarius: 17 reactions.

1. NAD+ phosphohydrolase, EC 3.6.1.9, 3.6.1.19
   H2O + NAD -> 2 H+ + AMP + Nicotinamide ribonucleotide  (cytosol)

2. Nicotinamide ribonucleotide phosphohydrolase, EC 3.1.3.5
   H2O + Nicotinamide ribonucleotide -> Phosphate + N-Ribosylnicotinamide  (cytosol)

3. Adenosine 5'-monophosphate phosphohydrolase, EC 3.1.3.5
   H2O + AMP -> Phosphate + Adenosine  (cytosol)

4. Cytidine-5'-monophosphate phosphohydrolase, EC 3.1.3.5
   H2O + CMP -> Phosphate + Cytidine  (cytosol)

5. Uridine 5'-monophosphate phosphohydrolase, EC 3.1.3.5
   H2O + UMP -> Phosphate + Uridine  (cytosol)

6. Inosine 5'-monophosphate phosphohydrolase, EC 3.1.3.5
   H2O + IMP -> Phosphate + Inosine  (cytosol)

7. Guanosine 5'-monophosphate phosphohydrolase, EC 3.1.3.5
   H2O + GMP -> Phosphate + Guanosine  (cytosol)

8. Thymidylate 5'-phosphohydrolase, EC 3.1.3.5
   H2O + dTMP -> Phosphate + Thymidine  (cytosol)

9. 2'-Deoxycytidine 5'-monophosphate phosphohydrolase, EC 3.1.3.5
   H2O + dCMP -> Phosphate + Deoxycytidine  (cytosol)

10. 2'-Deoxyguanosine 5'-monophosphate phosphohydrolase, EC 3.1.3.5
   H2O + dGMP -> Phosphate + Deoxyguanosine  (cytosol)

11. 2'-Deoxyadenosine 5'-monophosphate phosphohydrolase, EC 3.1.3.5
   H2O + dAMP -> Phosphate + Deoxyadenosine  (cytosol)

12. 2'-Deoxyuridine 5'-monophosphate phosphohydrolase, EC 3.1.3.5
   H2O + dUMP -> Phosphate + Deoxyuridine  (cytosol)

13. Xanthosine 5'-phosphate phosphohydrolase, EC 3.1.3.5
   H2O + XMP -> Phosphate + Xanthosine  (cytosol)

14. Deamino-NAD+ nucleotidohydrolase, EC 3.6.1.9, 3.6.1.19
   H2O + Deamido-NAD -> 2 H+ + AMP + Nicotinate ribonucleotide  (cytosol)

15. Nicotinate D-ribonucleotide phosphohydrolase, EC 3.1.3.5
   H2O + Nicotinate ribonucleotide -> Phosphate + Nicotinate D-ribonucleoside  (cytosol)

16. 5'-ribonucleotide phosphohydrolase, EC 3.1.3.5
   H2O + 5'-Ribonucleotide -> Phosphate + H+ + Ribonucleoside  (cytosol)

17. 5'-nucleotidase (dIMP), EC 3.1.3.5
   H2O + dIMP -> Phosphate + Deoxyinosine  (cytosol)

Subsystem: NAD salvage pathway III (to nicotinamide riboside)